Organism: Castanea mollissima. Proteins placed by automatic annotation (unreviewed entries).

Member: 3-hydroxyisobutyrate dehydrogenase (EC 1.1.1.31). Genes: CMV_008930 (A0A8J4VZ46)
  3-hydroxy-2-methylpropanoate + NAD(+) = 2-methyl-3-oxopropanoate + NADH + H(+) [RHEA:17681]

Pathway: L-valine degradation (amino-acid degradation) in Castanea mollissima.
